A KEGG organism pathway
Organism: Priestia koreensis (Prokaryotes > Bacteria > Bacilli > Priestia)
Derived from the reference map by orthology, which does not show that the pathway is active here.

## Reaction sequence 1 (genes listed for only part of it)
Step 1: CO2 + D-Ribulose 1,5-bisphosphate => 3-Phospho-D-glycerate. Reaction R00024. No gene is listed for this step.
Step 2: 3-Phospho-D-glycerate => 3-Phospho-D-glyceroyl phosphate. ATP + 3-Phospho-D-glycerate <=> ADP + 3-Phospho-D-glyceroyl phosphate (R01512, EC 2.7.2.3). Catalysed by phosphoglycerate kinase: IE339_21905.
Step 3: 3-Phospho-D-glyceroyl phosphate => D-Glyceraldehyde 3-phosphate. D-Glyceraldehyde 3-phosphate + Orthophosphate + NAD+ <=> 3-Phospho-D-glyceroyl phosphate + NADH + H+ (R01061, EC 1.2.1.12, 1.2.1.59). Catalysed by glyceraldehyde 3-phosphate dehydrogenase (phosphorylating): gap (IE339_21910); glyceraldehyde-3-phosphate dehydrogenase (NAD(P)+) (phosphorylating): IE339_20350. Alternatively: D-Glyceraldehyde 3-phosphate + Orthophosphate + NADP+ <=> 3-Phospho-D-glyceroyl phosphate + NADPH + H+ (R01063, EC 1.2.1.59). Catalysed by glyceraldehyde-3-phosphate dehydrogenase (NAD(P)+) (phosphorylating): IE339_20350.
Step 4: D-Glyceraldehyde 3-phosphate <=> Glycerone phosphate (R01015, EC 5.3.1.1). Catalysed by triosephosphate isomerase (TIM): IE339_21900.
Step 5: D-Glyceraldehyde 3-phosphate + Glycerone phosphate => D-Fructose 1,6-bisphosphate. D-Fructose 1,6-bisphosphate <=> Glycerone phosphate + D-Glyceraldehyde 3-phosphate (R01068, EC 4.1.2.13). Catalysed by fructose-bisphosphate aldolase, class II: IE339_22870.
Step 6: D-Fructose 1,6-bisphosphate => D-Fructose 6-phosphate. D-Fructose 1,6-bisphosphate + H2O <=> D-Fructose 6-phosphate + Orthophosphate (R00762, EC 3.1.3.11). Catalysed by fructose-1,6-bisphosphatase II: glpX (IE339_22855).
Step 7: D-Fructose 6-phosphate + D-Glyceraldehyde 3-phosphate <=> D-Erythrose 4-phosphate + D-Xylulose 5-phosphate (R01067, EC 2.2.1.1). Catalysed by transketolase: tkt (IE339_16210).
Step 8: D-Erythrose 4-phosphate + Glycerone phosphate => Sedoheptulose 1,7-bisphosphate. Sedoheptulose 1,7-bisphosphate <=> Glycerone phosphate + D-Erythrose 4-phosphate (R01829, EC 4.1.2.13). Catalysed by fructose-bisphosphate aldolase, class II: IE339_22870.
Step 9: From the product of step 7: D-Erythrose 4-phosphate + D-Fructose 6-phosphate => Sedoheptulose 7-phosphate + D-Glyceraldehyde 3-phosphate. Sedoheptulose 7-phosphate + D-Glyceraldehyde 3-phosphate <=> D-Erythrose 4-phosphate + D-Fructose 6-phosphate (R08575, EC 2.2.1.2). Catalysed by transaldolase: fsa (IE339_12625), fsa (IE339_22865).
Step 10: From the product of step 8: Sedoheptulose 1,7-bisphosphate => Sedoheptulose 7-phosphate. Reaction R01845. No gene is listed for this step.
Step 11: Sedoheptulose 7-phosphate + D-Glyceraldehyde 3-phosphate <=> D-Ribose 5-phosphate + D-Xylulose 5-phosphate (R01641, EC 2.2.1.1). Catalysed by transketolase: tkt.
Step 12: D-Ribose 5-phosphate <=> D-Ribulose 5-phosphate (R01056, EC 5.3.1.6). Catalysed by ribose 5-phosphate isomerase A: rpiA (IE339_04535).
Step 13: From the product of step 11: D-Xylulose 5-phosphate => D-Ribulose 5-phosphate. D-Ribulose 5-phosphate <=> D-Xylulose 5-phosphate (R01529, EC 5.1.3.1). Catalysed by ribulose-phosphate 3-epimerase: IE339_17420.
Step 14: D-Ribulose 5-phosphate => D-Ribulose 1,5-bisphosphate. Reaction R01523. No gene is listed for this step.

## Further reactions
  Oxaloacetate => (S)-Malate. (S)-Malate + NAD+ <=> Oxaloacetate + NADH + H+ (R00342, EC 1.1.1.37). Catalysed by malate dehydrogenase: mdh (IE339_20405).
  Oxaloacetate => Phosphoenolpyruvate. ATP + Oxaloacetate <=> ADP + Phosphoenolpyruvate + CO2 (R00341, EC 4.1.1.49). Catalysed by phosphoenolpyruvate carboxykinase (ATP): pckA (IE339_20925).

This pathway is Carbon fixation in photosynthetic organisms - Priestia koreensis.
KEGG pathway pks00710
Class: Metabolism > Energy metabolism
